# Biosynthesis of various plant secondary metabolites - Cyclonatronum proteinivorum
KEGG pathway cprv00999
Organism: Cyclonatronum proteinivorum (Prokaryotes > Bacteria > Balneolota > Cyclonatronum)
The steps and any description are KEGG's general ones. This genome's genes are matched to them by orthology.
Class: Metabolism > Biosynthesis of other secondary metabolites

[Reactions]
L-Methionine => S-Adenosyl-L-methionine. Orthophosphate + Diphosphate + S-Adenosyl-L-methionine <=> ATP + L-Methionine + H2O (R00177, EC 2.5.1.6). Catalysed by S-adenosylmethionine synthetase: CYPRO_0128.
cis-beta-D-Glucosyl-2-hydroxycinnamate => cis-2-Hydroxycinnamate. cis-beta-D-Glucosyl-2-hydroxycinnamate + H2O <=> cis-2-Hydroxycinnamate + D-Glucose (R04998, EC 3.2.1.21). Catalysed by beta-glucosidase: CYPRO_1479, CYPRO_1485.
